Acylcarnitine Undeca-3,5,7-trienedioylcarnitine (SMP0123995, PW125451)

Organism: Homo sapiens
Category: Metabolite Pathway / Metabolic

Description:
Undeca-3,5,7-trienedioylcarnitine is an acylcarnitine. The general role of acylcarnitines is to transport acyl-groups, organic acids and fatty acids, from the cytoplasm into the mitochondria so that they can be broken down to produce energy. As part of this process, undeca-3,5,7-trienedioic acid is first transported into the cell via the long-chain fatty acid transport protein 1 (FATP1). Once inside the cell it undergoes a reaction to form an acyl-CoA derivative called undeca-3,5,7-trienedioyl-CoA. This reaction is facilitated by the long-chain fatty-acid CoA ligase 1 protein, which adds a CoA moiety to appropriate acyl groups. Many acyl-CoA groups will then further react with other zwitterionic compounds such as carnitine (to form acylcarnitines) and amino acids (to form acyl amides). The carnitine needed to form acylcarnitines inside the cell is transported into the cell by the organic cation/carnitine transporter 2. In forming an acylcarnitine derivative, undeca-3,5,7-trienedioyl-CoA reacts with L-carnitine to form undeca-3,5,7-trienedioylcarnitine. This reaction is catalyzed by carnitine O-palmitoyltransferase. This enzyme resides in the mitochondrial outer membrane. While this reaction takes place, the undeca-3,5,7-trienedioylcarnitine is moved into the mitochondrial intermembrane space. Following the reaction, the newly synthesized acylcarnitine is transported into the mitochondrial matrix by a mitochondrial carnitine/acylcarnitine carrier protein found in the mitochondrial inner membrane. Once in the matrix, undeca-3,5,7-trienedioylcarnitine can react with the carnitine O-palmitoyltransferase 2 enzyme found in the mitochondrial inner membrane to once again form undeca-3,5,7-trienedioyl-CoA and L-carnitine. Undeca-3,5,7-trienedioyl-CoA then enters into the mitochondrial beta-oxidation pathway to form aceytl-CoA. Acetyl-CoA can go on to enter the TCA cycle, or it can react with L-carnitine to form L-acetylcarnitine in a reaction catalyzed by Carnitine O-acetyltransferase. This reaction can occur in both directions, and L-acetylcarnitine and CoA can react to form acetyl-CoA and L-carnitine in certain circumstances. Finally, acetyl-CoA in the cytosol can be catalyzed by acetyl-CoA carboxylase 1 to form malonyl-CoA, which inhibits the action of carnitine O-palmitoyltransferase 1, thereby preventing undeca-3,5,7-trienedioylcarnitine from forming and thereby preventing it from being transported into the mitochondria.

Reactions among these elements:
1. Malonyl-CoA => Acetyl-CoA + Carbon dioxide; catalyst: Malonyl-CoA decarboxylase, mitochondrial (MLYCD)
2. Acetyl-CoA + L-Carnitine <=> L-Acetylcarnitine + Coenzyme A; catalyst: Carnitine O-acetyltransferase (CRAT)
3. L-Acetylcarnitine + L-Carnitine => Acetyl-CoA + Coenzyme A; catalyst: Carnitine O-acetyltransferase (CRAT)
4. Acetyl-CoA => Malonyl-CoA; catalyst: Acetyl-CoA carboxylase 1 (ACACA)

Proteins:
Carnitine O-palmitoyltransferase 1, liver isoform (CPT1A, P50416); Long-chain fatty acid transport protein 1 (SLC27A1, Q6PCB7); Mitochondrial carnitine/acylcarnitine carrier protein (SLC25A20, O43772); Long-chain-fatty-acid--CoA ligase 1 (ACSL1, P33121); Acetyl-CoA carboxylase 1 (ACACA, Q13085); Malonyl-CoA decarboxylase, mitochondrial (MLYCD, O95822); Carnitine O-palmitoyltransferase 2, mitochondrial (CPT2, P23786); Carnitine O-acetyltransferase (CRAT, P43155); Transporter

Genes in the diagram:
SLC22A5

Compounds and other labels in the diagram:
Acetyl-CoA; Adenosine monophosphate; Adenosine triphosphate; Biotin; Carbon dioxide; Coenzyme A; Fatty Acids; L-Acetylcarnitine; L-Carnitine; Magnesium; Malonyl-CoA; Manganese; Pyrophosphate

References:
PMID 1607358, PMID 8584017, PMID 14702039, PMID 12189492, PMID 7892212